DTTP biosynthesis in Christensenella hongkongensis

Class: Pyrimidine metabolism. Proteins placed by automatic annotation (unreviewed entries).

Member: thymidylate synthase (FAD) (EC 2.1.1.148). Genes: thyX (CHK_1884, A0A0M2NK23)
  dUMP + (6R)-5,10-methylene-5,6,7,8-tetrahydrofolate + NADPH + H(+) = dTMP + (6S)-5,6,7,8-tetrahydrofolate + NADP(+) [RHEA:29043]
